RNA processing > RNA editing > adenosine deamination > TAD2-TAD3 tRNA adenosine deaminase complex > TAD2 component
Chondrus crispus, MapMan bin assignment (Mercator4 X4, Ensembl Plants 39)

Identifier: 16.6.1.1.1
Parent bin: RNA processing > RNA editing > adenosine deamination > TAD2-TAD3 tRNA adenosine deaminase complex

Genes assigned to this bin (1):
- CHC_T00001334001 (hypothetical protein)
